Drug metabolism - cytochrome P450 in unclassified Alistipes (metagenomic species pangenome msp_1727)
Subsystem of Gut microbiome atlas model msp_1727, a genome-scale metabolic model of unclassified Alistipes (metagenomic species pangenome msp_1727). It holds 3 reactions.
The model file names no subsystems; reactions are grouped by the subsystem or pathway that their identifiers have in BiGG, VMH, KEGG or MetaCyc, so a group may be only a fragment of its pathway.

- H2O + NAD + 3-Carbamoyl-2-phenylpropionaldehyde => NADH + 2 H+ + 3-Carbamoyl-2-phenylpropionic acid in the cytosol. 3-carbamoyl-2-phenylpropionaldehyde:NAD+ oxidoreductase (EC 1.2.1.5), no gene assigned.
- NADH + 2 H+ + Carboxyphosphamide => H2O + NAD + Aldophosphamide in the cytosol. carboxyphosphamide:NAD+ oxidoreductase (EC 1.2.1.5), no gene assigned.
- H2O + NADP + Aldophosphamide <=> NADPH + 2 H+ + Carboxyphosphamide in the cytosol. carboxyphosphamide:NADP+ oxidoreductase (EC 1.2.1.5), no gene assigned.